Polyketide sugar unit biosynthesis - Rhodococcus sacchari
KEGG pathway rsf00523
Organism: Rhodococcus sacchari (Prokaryotes > Bacteria > Actinomycetota > Rhodococcus)
Genes are placed on KEGG's reference pathway by orthology. The organism may not use every step.
Only part of this genome's gene assignments is listed here.
Class: Metabolism > Metabolism of terpenoids and polyketides

## dTDP-L-Rha biosynthesis, Glc-1P => dTDP-L-Rha (module M00793, complete in this genome)
1. D-Glucose 1-phosphate => dTDP-glucose. dTTP + D-Glucose 1-phosphate <=> Diphosphate + dTDP-glucose (R02328, EC 2.7.7.24). Catalysed by glucose-1-phosphate thymidylyltransferase: rfbA (OED52_00990).
2. dTDP-glucose => dTDP-4-oxo-6-deoxy-D-glucose. dTDP-glucose <=> dTDP-4-oxo-6-deoxy-D-glucose + H2O (R06513, EC 4.2.1.46). Catalysed by dTDP-glucose 4,6-dehydratase: rfbB (OED52_00995).
3. dTDP-4-oxo-6-deoxy-D-glucose <=> dTDP-4-dehydro-beta-L-rhamnose (R06514, EC 5.1.3.13). Catalysed by dTDP-4-dehydrorhamnose 3,5-epimerase: rfbC (OED52_00985).
4. dTDP-4-dehydro-beta-L-rhamnose => dTDP-L-rhamnose. dTDP-L-rhamnose + NADP+ <=> dTDP-4-dehydro-beta-L-rhamnose + NADPH + H+ (R02777, EC 1.1.1.133). Catalysed by dTDP-4-dehydrorhamnose reductase: rfbD (OED52_14340).

## Modules complete in this genome
* dTDP-L-Rha biosynthesis, Glc-1P => dTDP-L-Rha (M00793)
